Glycolysis in Candidatus Filomicrobium marinum

Class: Carbohydrate degradation. Proteins placed by automatic annotation (unreviewed entries).

Sub-pathway: D-glyceraldehyde 3-phosphate and glycerone phosphate from D-glucose
Step 2 of 4: glucose-6-phosphate isomerase (EC 5.3.1.9). Genes: pgi (YBN1229_v1_0149, A0A0D6JAV8)
  alpha-D-glucose 6-phosphate = beta-D-fructose 6-phosphate [RHEA:11816]
Step 4 of 4: fructose-bisphosphate aldolase (EC 4.1.2.13). Genes: YBN1229_v1_0220 (A0A0D6JA50)
  beta-D-fructose 1,6-bisphosphate = D-glyceraldehyde 3-phosphate + dihydroxyacetone phosphate [RHEA:14729]

Sub-pathway: D-glyceraldehyde 3-phosphate from glycerone phosphate
Step 1 of 1: triose-phosphate isomerase (EC 5.3.1.1). Genes: tpiA (YBN1229_v1_2963, A0A0D6JIR9)
  D-glyceraldehyde 3-phosphate = dihydroxyacetone phosphate [RHEA:18585]

Sub-pathway: pyruvate from D-glyceraldehyde 3-phosphate
Step 2 of 5: phosphoglycerate kinase (EC 2.7.2.3). Genes: pgk (YBN1229_v1_2971, A0A0D6JHW7)
  (2R)-3-phosphoglycerate + ATP = (2R)-3-phospho-glyceroyl phosphate + ADP [RHEA:14801]
Step 3 of 5: phosphoglycerate mutase (2,3-diphosphoglycerate-dependent) (EC 5.4.2.11); phosphoglycerate mutase (2,3-diphosphoglycerate-independent) (EC 5.4.2.12). Genes: gpmA (YBN1229_v1_0896, A0A0D6JCP0)
  (2R)-2-phosphoglycerate = (2R)-3-phosphoglycerate [RHEA:15901]
Step 4 of 5: phosphopyruvate hydratase (EC 4.2.1.11). Genes: eno (YBN1229_v1_3099, A0A0D6JIA4)
  (2R)-2-phosphoglycerate = phosphoenolpyruvate + H2O [RHEA:10164]
Step 5 of 5: pyruvate kinase (EC 2.7.1.40). Genes: pyk (YBN1229_v1_2326, A0A0D6JG10)
  pyruvate + ATP = phosphoenolpyruvate + ADP + H(+) [RHEA:18157]
